# Photosynthesis > photophosphorylation > photosystem II > assembly > regulatory protein (Psb27)

Organism: Trifolium pratense
Source: MapMan bin assignment (PLAZA 5.0)

Genes assigned to this bin (1):
- TPR.G35547

Identifier: 1.1.1.3.8
Parent bin: Photosynthesis > photophosphorylation > photosystem II > assembly
